# Protein homeostasis > ubiquitin-proteasome system > 26S proteasome > 19S regulatory particle > ATPase components > regulatory component RPT6

Organism: Tripterygium wilfordii
Source: MapMan bin assignment (PLAZA 5.0)

Genes assigned to this bin (2):
- TWI34G1316
- TWI63G0802

Identifier: 19.2.5.2.1.6
Parent bin: Protein homeostasis > ubiquitin-proteasome system > 26S proteasome > 19S regulatory particle > ATPase components
